MapMan bin: Cell wall organisation > lignin
Species: Physcomitrium patens
Database: MapMan bin assignment (MapMan store resource 542)
Identifier: 21.6
Parent bin: Cell wall organisation
Child terms with annotated genes: Cell wall organisation > lignin > monolignol biosynthesis (15)

Cell wall organisation > lignin > monolignol biosynthesis (15):
- pp3c14_22890v3.1
- pp3c18_20340v3.1
- pp3c18_20590v3.1
- pp3c19_14430v3.1
- pp3c1_15400v3.1
- pp3c1_6930v3.1
- pp3c20_9680v3.1
- pp3c21_2980v3.1
- pp3c22_19010v3.1
- pp3c23_5530v3.1
- pp3c24_17560v3.1
- pp3c2_30040v3.1
- pp3c7_17190v3.1
- pp3c7_25400v3.1
- pp3c8_19940v3.1
